Cellular respiration > oxidative phosphorylation > ATP synthase complex > peripheral MF1 subcomplex > subunit alpha
Brassica oleracea, MapMan bin assignment (PLAZA 5.0)

Identifier: 2.4.6.2.1
Parent bin: Cellular respiration > oxidative phosphorylation > ATP synthase complex > peripheral MF1 subcomplex

Genes assigned to this bin (2):
- BolC4t23499H
- BolSC28t60351H
